Sucrose metabolism in Virgibacillus chiguensis

Class: Glycan biosynthesis. Proteins placed by automatic annotation (unreviewed entries).

Other members. Genes: SAMN05421807_10857 (A0A1M5TLP9)
